Protein export - Corynebacterium casei
KEGG pathway ccg03060
Organism: Corynebacterium casei (Prokaryotes > Bacteria > Actinomycetota > Corynebacterium)
Projected from a reference pathway through KEGG orthologs, so not all of it need apply to this organism.
Class: Genetic Information Processing > Folding, sorting and degradation

The protein export is the active transport of proteins from the cytoplasm to the exterior of the cell, or to the periplasmic compartment in Gram-negative bacteria. The sec dependent pathway is the general protein export system that transports newly synthesized proteins into or across the cell membrane. The translocation channel is formed from a conserved trimeric membrane protein complex, called the Sec61/SecY complex. The twin-arginine translocation (Tat) pathway is another protein transport system that transports folded proteins in bacteria, archaea, and chloroplasts. Many Tat systems comprise three functionally different membrane proteins, TatA, TatB, and TatC, but TatA and TatE seem to have overlapping functions, with TatA having by far the more important role.

Genes:
* secY (CCASEI_02925): preprotein translocase subunit SecY [K03076]
* secE (CCASEI_02590): preprotein translocase subunit SecE [K03073]
* secG (CCASEI_07490): preprotein translocase subunit SecG [K03075]
* secD (CCASEI_06780): preprotein translocase subunit SecD [K03072]
* secF (CCASEI_06785): preprotein translocase subunit SecF [K03074]
* CCASEI_06775: preprotein translocase subunit YajC-like protein [K03210]
* CCASEI_13475: putative inner membrane protein translocase component YidC [K03217]
* CCASEI_14135: inner membrane protein translocase component YidC [K03217]
* CCASEI_07015: preprotein translocase subunit SecA [K03070; EC 7.4.2.8]
* CCASEI_10735: preprotein translocase subunit SecA [K03070; EC 7.4.2.8]
* CCASEI_05920: signal recognition particle protein [K03106; EC 3.6.5.4]
* CCASEI_05870: signal recognition particle-docking protein FtsY [K03110]
* CCASEI_12545: arsenite-transporting ATPase [K01551; EC 7.3.2.7, 7.3.-.-]
* CCASEI_08980: Sec-independent protein translocase [K03117]
* CCASEI_07195: Sec-independent protein translocase protein tatC [K03118]
* CCASEI_05985: Signal peptidase I [K03100; EC 3.4.21.89]
* CCASEI_05990: Signal peptidase I [K03100; EC 3.4.21.89]
* CCASEI_05620: lipoprotein signal peptidase [K03101; EC 3.4.23.36]
